Pathway: Biotin metabolism - Cutibacterium modestum
KEGG pathway prl00780
Organism: Cutibacterium modestum (Prokaryotes > Bacteria > Actinomycetota > Cutibacterium)
Projected from a reference pathway through KEGG orthologs, so not all of it need apply to this organism.
Class: Metabolism > Metabolism of cofactors and vitamins

Biotin (vitamin H or vitamin B7) is the essential cofactor of biotin-dependent carboxylases, such as pyruvate carboxylase and acetyl-CoA carboxylase. Mammals cannot synthesize biotin, while in bacteria, fungi, and plants it is synthesized from pimelate thioester through different pathways. In E. coli and many organisms, pimelate thioester is derived from malonyl-ACP. The pathway starts with the methylation to malonyl-ACP methyl ester, followed by the fatty acid chain elongation cycle to form pimeloyl-ACP methyl ester, which is then demethylated to form pimeloyl-ACP. Pimeloyl-ACP is converted to biotin through the final four steps in the biotin bicyclic ring assembly, which are conserved among biotin-producing organisms. In B. subtilis, biotin is derived from pimeloyl-ACP formed by oxidative cleavage of long-chain acyl-ACPs. Some bacteria synthesize biotin from pimeloyl-CoA derived from pimelate. Biotin is covalently attached to biotin-dependent carboxylase by biotin protein ligase, also known as holocarboxylase synthase in mammals, to form an active holocarboxylase. After degradation of the biotinylated carboxylase into biocytin, it is further degraded by biotinidase to release free biotin, which is recycled in holocarboxylase synthesis. Biotin is catabolized by beta-oxidation of the valeric acid side chain or oxidation of sulfur in the heterocyclic ring.

## Biotin biosynthesis, pimeloyl-ACP/CoA => biotin (module M00123, complete in this genome)
1. Pimeloyl-[acyl-carrier protein] => 8-Amino-7-oxononanoate. Pimeloyl-[acyl-carrier protein] + L-Alanine <=> 8-Amino-7-oxononanoate + Acyl-carrier protein + CO2 (R10124, EC 2.3.1.47). Catalysed by 8-amino-7-oxononanoate synthase: BCB70_09080.
2. New starting compound: Pimeloyl-CoA => 8-Amino-7-oxononanoate. Pimeloyl-CoA + L-Alanine <=> 8-Amino-7-oxononanoate + CoA + CO2 (R03210, EC 2.3.1.47). Catalysed by 8-amino-7-oxononanoate synthase: BCB70_09080.
3. 8-Amino-7-oxononanoate => 7,8-Diaminononanoate. S-Adenosyl-L-methionine + 8-Amino-7-oxononanoate <=> S-Adenosyl-4-methylthio-2-oxobutanoate + 7,8-Diaminononanoate (R03231, EC 2.6.1.62). Catalysed by adenosylmethionine---8-amino-7-oxononanoate aminotransferase: BCB70_01380.
4. 7,8-Diaminononanoate => Dethiobiotin. ATP + 7,8-Diaminononanoate + CO2 <=> ADP + Orthophosphate + Dethiobiotin (R03182, EC 6.3.3.3). Catalysed by dethiobiotin synthetase: BCB70_01385.
5. Dethiobiotin => Biotin. Dethiobiotin + Sulfur donor + 2 S-Adenosyl-L-methionine + 2 e- + 2 H+ <=> Biotin + 2 L-Methionine + 2 5'-Deoxyadenosine (R01078, EC 2.8.1.6). Catalysed by biotin synthase: BCB70_11455.

## Further reactions
Malonyl-[acp] methyl ester => 3-Ketoglutaryl-[acp] methyl ester. Malonyl-[acp] methyl ester + Malonyl-[acyl-carrier protein] <=> 3-Ketoglutaryl-[acp] methyl ester + CO2 + Acyl-carrier protein (R10115, EC 2.3.1.179). Catalysed by 3-oxoacyl-[acyl-carrier-protein] synthase II: BCB70_01465.
3-Ketoglutaryl-[acp] methyl ester => 3-Hydroxyglutaryl-[acp] methyl ester. 3-Ketoglutaryl-[acp] methyl ester + NADPH + H+ <=> 3-Hydroxyglutaryl-[acp] methyl ester + NADP+ (R10116, EC 1.1.1.100). Catalysed by 3-oxoacyl-[acyl-carrier protein] reductase: BCB70_09315.
Glutaryl-[acp] methyl ester => 3-Ketopimeloyl-[acp] methyl ester. Glutaryl-[acp] methyl ester + Malonyl-[acyl-carrier protein] <=> 3-Ketopimeloyl-[acp] methyl ester + CO2 + Acyl-carrier protein (R10119, EC 2.3.1.179). Catalysed by 3-oxoacyl-[acyl-carrier-protein] synthase II: BCB70_01465.
3-Ketopimeloyl-[acp] methyl ester => 3-Hydroxypimeloyl-[acp] methyl ester. 3-Ketopimeloyl-[acp] methyl ester + NADPH + H+ <=> 3-Hydroxypimeloyl-[acp] methyl ester + NADP+ (R10120, EC 1.1.1.100). Catalysed by 3-oxoacyl-[acyl-carrier protein] reductase: BCB70_09315.
8-Amino-7-(carboxyamino)nonanoate => Dethiobiotin. 8-Amino-7-(carboxyamino)nonanoate + ATP <=> Dethiobiotin + ADP + Orthophosphate (R12934, EC 6.3.3.3). Catalysed by dethiobiotin synthetase: BCB70_01385.
Biotin => Biotinyl-5'-AMP. ATP + Biotin <=> Diphosphate + Biotinyl-5'-AMP (R01074, EC 6.3.4.15). Catalysed by BirA family transcriptional regulator, biotin operon repressor / biotin---[acetyl-CoA-carboxylase] ligase: BCB70_09885.
Biotinyl-5'-AMP => Holo-[carboxylase]. Biotinyl-5'-AMP + Apo-[carboxylase] <=> AMP + Holo-[carboxylase] (R05145, EC 6.3.4.15). Catalysed by BirA family transcriptional regulator, biotin operon repressor / biotin---[acetyl-CoA-carboxylase] ligase: BCB70_09885.

## Modules complete in this genome
Biotin biosynthesis, pimeloyl-ACP/CoA => biotin (M00123)
Biotin biosynthesis, BioW pathway, pimelate => pimeloyl-CoA => biotin (M00577)
